# Lysine biosynthesis - Planococcus halocryophilus
KEGG pathway phc00300
Organism: Planococcus halocryophilus (Prokaryotes > Bacteria > Bacilli > Planococcus)
Genes are placed on KEGG's reference pathway by orthology. The organism may not use every step.
Class: Metabolism > Amino acid metabolism

Lysine biosynthesis, acetyl-DAP pathway, aspartate => lysine (module M00525, complete in this genome)
Step 1: L-Aspartate => 4-Phospho-L-aspartate. ATP + L-Aspartate <=> ADP + 4-Phospho-L-aspartate (R00480, EC 2.7.2.4). Catalysed by aspartate kinase: BBI08_02505, BBI08_08135.
Step 2: 4-Phospho-L-aspartate => L-Aspartate 4-semialdehyde. L-Aspartate 4-semialdehyde + Orthophosphate + NADP+ <=> 4-Phospho-L-aspartate + NADPH + H+ (R02291, EC 1.2.1.11). Catalysed by aspartate-semialdehyde dehydrogenase: BBI08_06600.
Step 3: L-Aspartate 4-semialdehyde => (2S,4S)-4-Hydroxy-2,3,4,5-tetrahydrodipicolinate. L-Aspartate 4-semialdehyde + Pyruvate <=> (2S,4S)-4-Hydroxy-2,3,4,5-tetrahydrodipicolinate + H2O (R10147, EC 4.3.3.7). Catalysed by 4-hydroxy-tetrahydrodipicolinate synthase: BBI08_11030.
Step 4: (2S,4S)-4-Hydroxy-2,3,4,5-tetrahydrodipicolinate => 2,3,4,5-Tetrahydrodipicolinate. 2,3,4,5-Tetrahydrodipicolinate + NAD+ + H2O <=> (2S,4S)-4-Hydroxy-2,3,4,5-tetrahydrodipicolinate + NADH + H+ (R04198, EC 1.17.1.8). Catalysed by 4-hydroxy-tetrahydrodipicolinate reductase: BBI08_05775. Alternatively: 2,3,4,5-Tetrahydrodipicolinate + NADP+ + H2O <=> (2S,4S)-4-Hydroxy-2,3,4,5-tetrahydrodipicolinate + NADPH + H+ (R04199, EC 1.17.1.8). Catalysed by 4-hydroxy-tetrahydrodipicolinate reductase: BBI08_05775.
Step 5: 2,3,4,5-Tetrahydrodipicolinate => N-Acetyl-L-2-amino-6-oxopimelate. 2,3,4,5-Tetrahydrodipicolinate + Acetyl-CoA + H2O <=> N-Acetyl-L-2-amino-6-oxopimelate + CoA (R04364, EC 2.3.1.89). Catalysed by tetrahydrodipicolinate N-acetyltransferase: BBI08_07495.
Step 6: N-Acetyl-L-2-amino-6-oxopimelate => N6-Acetyl-LL-2,6-diaminoheptanedioate. N6-Acetyl-LL-2,6-diaminoheptanedioate + 2-Oxoglutarate <=> N-Acetyl-L-2-amino-6-oxopimelate + L-Glutamate (R04467, EC 2.6.1.-). Catalysed by aminotransferase: BBI08_08145.
Step 7: N6-Acetyl-LL-2,6-diaminoheptanedioate <=> LL-2,6-Diaminoheptanedioate. N6-Acetyl-LL-2,6-diaminoheptanedioate + H2O <=> Acetate + LL-2,6-Diaminoheptanedioate (R02733, EC 3.5.1.47). Catalysed by N-acetyldiaminopimelate deacetylase: BBI08_07490.
Step 8: LL-2,6-Diaminoheptanedioate <=> meso-2,6-Diaminoheptanedioate (R02735, EC 5.1.1.7). Catalysed by diaminopimelate epimerase: BBI08_04850.
Step 9: meso-2,6-Diaminoheptanedioate => L-Lysine. meso-2,6-Diaminoheptanedioate <=> L-Lysine + CO2 (R00451, EC 4.1.1.20). Catalysed by diaminopimelate decarboxylase: BBI08_06040.

Further reactions
2-Oxoadipate <=> L-2-Aminoadipate. L-2-Aminoadipate + 2-Oxoglutarate <=> 2-Oxoadipate + L-Glutamate (R01939, EC 2.6.1.39). Catalysed by 2-aminoadipate transaminase: BBI08_16350.
N-Succinyl-LL-2,6-diaminoheptanedioate => LL-2,6-Diaminoheptanedioate. N-Succinyl-LL-2,6-diaminoheptanedioate + H2O <=> Succinate + LL-2,6-Diaminoheptanedioate (R02734, EC 3.5.1.18). Catalysed by succinyl-diaminopimelate desuccinylase: BBI08_00230, BBI08_01955.
meso-2,6-Diaminoheptanedioate => UDP-N-acetylmuramoyl-L-alanyl-gamma-D-glutamyl-meso-2,6-diaminopimelate. ATP + UDP-N-acetylmuramoyl-L-alanyl-D-glutamate + meso-2,6-Diaminoheptanedioate <=> ADP + Orthophosphate + UDP-N-acetylmuramoyl-L-alanyl-gamma-D-glutamyl-meso-2,6-diaminopimelate (R02788, EC 6.3.2.13). Catalysed by UDP-N-acetylmuramoyl-L-alanyl-D-glutamate--2,6-diaminopimelate ligase: BBI08_14625.
UDP-N-acetylmuramoyl-L-alanyl-gamma-D-glutamyl-meso-2,6-diaminopimelate => UDP-N-acetylmuramoyl-L-alanyl-D-glutamyl-6-carboxy-L-lysyl-D-alanyl-D-alanine. ATP + UDP-N-acetylmuramoyl-L-alanyl-gamma-D-glutamyl-meso-2,6-diaminopimelate + D-Alanyl-D-alanine <=> ADP + Orthophosphate + UDP-N-acetylmuramoyl-L-alanyl-D-glutamyl-6-carboxy-L-lysyl-D-alanyl-D-alanine (R04617, EC 6.3.2.10). Catalysed by UDP-N-acetylmuramoyl-tripeptide--D-alanyl-D-alanine ligase: BBI08_15135.
L-Homoserine <=> L-Aspartate 4-semialdehyde. L-Homoserine + NAD+ <=> L-Aspartate 4-semialdehyde + NADH + H+ (R01773, EC 1.1.1.3). Catalysed by homoserine dehydrogenase: BBI08_08130, BBI08_16680.
L-Homoserine <=> L-Aspartate 4-semialdehyde. L-Homoserine + NADP+ <=> L-Aspartate 4-semialdehyde + NADPH + H+ (R01775, EC 1.1.1.3). Catalysed by homoserine dehydrogenase: BBI08_08130, BBI08_16680.

Modules complete in this genome
Lysine biosynthesis, acetyl-DAP pathway, aspartate => lysine (M00525)
